Pinobanksin biosynthesis

Organism: Panicum hallii var. hallii ("HAL2")
Source: Plant Reactome R-PHH-1119513; GO: flavonoid biosynthetic process (GO:0009813)

Inferred computationally, by protein orthology, from the curated rice pathway; names of forms and residue numbers follow that pathway's proteins.

Part of: Secondary metabolism

Steps in order:

(1) malonyl-CoA+(E)-cinnamoyl-CoA->pinocembrin chalcone+coenzyme A+CO2
Reaction: 3 Mal-CoA + (E)-cinnamoyl-CoA → pinocembrin chalcone + 3 CO2 + 4 CoA-SH
Location: cytosol
Enzyme or catalyst: GQ55_8G191000, acyltransferase activity (EC 2.3)
Where:
  Mal-CoA = malonyl-CoA(5-)
  CoA-SH = coenzyme A(4-)
Followed by: step 2

(2) pinocembrin chalcone->(2S)-pinocembrin
Reaction: pinocembrin chalcone → (2S)-pinocembrin
Location: cytosol
Enzyme or catalyst: chalcone isomerase 3, chalcone isomerase activity (EC 5.5.1.6)
Where:
  chalcone isomerase 3 = any of GQ55_1G163900, Homologues of chalcone isomerase (LOC_Os03g60509.1)
  Homologues of chalcone isomerase (LOC_Os03g60509.1) = any of GQ55_9G031100, GQ55_3G134000

Members (4): GQ55_1G163900, GQ55_3G134000, GQ55_8G191000, GQ55_9G031100